Fatty acid biosynthesis in Helicobacter winghamensis

Class: Lipid metabolism. Proteins placed by automatic annotation (unreviewed entries).

Member: enoyl-[acyl-carrier-protein] reductase (NADH) (EC 1.3.1.9). Genes: BCM31_03880 (A0A2N3PIJ5)
  a 2,3-saturated acyl-[ACP] + NAD(+) = a (2E)-enoyl-[ACP] + NADH + H(+) [RHEA:10240]
Member: beta-ketoacyl-[acyl-carrier-protein] synthase III (EC 2.3.1.180). Genes: fabH (BCM31_00510, A0A2N3PHX9)
  malonyl-[ACP] + acetyl-CoA + H(+) = 3-oxobutanoyl-[ACP] + CO2 + CoA [RHEA:12080]
Member: 3-oxoacyl-[acyl-carrier-protein] reductase (EC 1.1.1.100). Genes: BCM31_07495 (A0A2N3PJW7)
  a (3R)-hydroxyacyl-[ACP] + NADP(+) = a 3-oxoacyl-[ACP] + NADPH + H(+) [RHEA:17397]
Member: beta-ketoacyl-[acyl-carrier-protein] synthase I (EC 2.3.1.41); beta-ketoacyl-[acyl-carrier-protein] synthase II (EC 2.3.1.179). Genes: BCM31_07505 (A0A2N3PJZ0)
  a fatty acyl-[ACP] + malonyl-[ACP] + H(+) = a 3-oxoacyl-[ACP] + holo-[ACP] + CO2 [RHEA:22836]
  (9Z)-hexadecenoyl-[ACP] + malonyl-[ACP] + H(+) = 3-oxo-(11Z)-octadecenoyl-[ACP] + holo-[ACP] + CO2 [RHEA:55040]
Other members. Genes: BCM31_03900 (A0A2N3PII4), acpP (BCM31_07500, A0A2N3PJY2)
